Gluconeogenesis in Oleiphilus messinensis ME102

Genome GCF_002162375.1 (Gammaproteobacteria); 4 of 6 orthologous groups present.

- PpsA, Phosphoenolpyruvate synthase/pyruvate phosphate dikinase (COG0574; EC 2.7.9.1;EC 2.7.9.2): OLMES_RS10820 (WP_087461277.1, 790 aa), OLMES_RS15435 (WP_087462092.1, 781 aa)
- PckA, Phosphoenolpyruvate carboxykinase, ATP-dependent (COG1866; EC 4.1.1.49): OLMES_RS01610 (WP_087459641.1, 526 aa)
- Fbp, Fructose-1,6-bisphosphatase (COG0158; EC 3.1.3.11): OLMES_RS20855 (WP_087463043.1, 336 aa)
- SuhB, Archaeal fructose-1,6-bisphosphatase (COG0483; EC 3.1.3.11): OLMES_RS12205 (WP_087461510.1, 266 aa), OLMES_RS22295 (WP_087463278.1, 274 aa)
Not found in this genome: PckG (COG1274), FbpC (COG3855)
